One subsystem of Chlorella Ohadii GEM (fayazsoleymani/c_ohadii_GEM), a genome-scale metabolic model of Chlorella ohadii: 6 reactions and 10 genes.

1. diaminopimelate decarboxylase, EC 4.1.1.20
   meso-diaminopimelate + H+ -> CO2 + L-lysine  (cytoplasm)
   Genes: KAI7844649.1 or KAI7844650.1

2. 4-hydroxy-tetrahydrodipicolinate synthase;dihydrodipicolinate synthase, EC 4.3.3.7
   L-aspartate 4-semialdehyde + pyruvate -> (2S,4S)-4-hydroxy-2,3,4,5-tetrahydrodipicolinate + H2O + H+  (cytoplasm)
   Genes: KAI7838142.1

3. 4-hydroxy-tetrahydrodipicolinate reductase, EC 1.17.1.8
   (2S,4S)-4-hydroxy-2,3,4,5-tetrahydrodipicolinate + NADH-P-OR-NOP + H+ -> NAD-P-OR-NOP + H2O + (S)-2,3,4,5-tetrahydrodipicolinate  (cytoplasm)
   Genes: KAI7843316.1

4. diaminopimelate epimerase, EC 5.1.1.7
   L,L-diaminopimelate -> meso-diaminopimelate  (chloroplast)
   Genes: KAI7846034.1

5. aspartokinase;aspartate kinase I;aspartate kinase II;aspartate kinase III_mitochondrion, EC 2.7.2.4
   ATP + L-aspartate -> ADP + L-aspartyl-4-phosphate  (mitochondrion)
   Genes: KAI7836463.1 and KAI7842465.1 and KAI7842466.1 and KAI7846055.1

6. aspartate-semialdehyde dehydrogenase;aspartate semialdehyde dehydrogenase;aspartate-beta-semialdehyde dehydrogenase, EC 1.2.1.11
   H+ + NADPH + L-aspartyl-4-phosphate -> phosphate + NADP+ + L-aspartate 4-semialdehyde  (mitochondrion)
   Genes: KAI7841084.1

Subsystem: L-lysine biosynthesis II